One subsystem of EMBL GEMs Virgibacillus halodenitrificans PDB F2, a genome-scale metabolic model of Virgibacillus halodenitrificans PDB F2: 6 reactions and 7 genes.
The model file names no subsystems; reactions are grouped by the subsystem or pathway that their identifiers have in BiGG, VMH, KEGG or MetaCyc, so a group may be only a fragment of its pathway.

1. Alanine racemase, EC 5.1.1.1
   L-Alanine <-> D-Alanine  (cytosol)
   Genes: alr or alr

2. L-alanine transaminase, EC 2.6.1.2
   2-Oxoglutarate + L-Alanine <-> L-Glutamate + Pyruvate  (cytosol)
   Genes: BME96_RS03065

3. Aspartate transaminase, EC 2.6.1.1
   2-Oxoglutarate + L-Aspartate <-> L-Glutamate + Oxaloacetate  (cytosol)
   Genes: BME96_RS03065 or BME96_RS06855 or BME96_RS09980

4. E L-alanine-alpha-keto acid aminotransferase, EC 2.6.1.12
   L-Alanine + Oxaloacetate <-> L-Aspartate + Pyruvate  (cytosol)
   Genes: BME96_RS03830

5. Asparagine synthase (glutamine-hydrolysing), EC 6.3.5.4
   L-Aspartate + ATP + L-Glutamine + H2O -> AMP + L-Asparagine + L-Glutamate + H+ + Diphosphate  (cytosol)
   Genes: asnB or asnB

6. L-asparaginase, EC 3.5.1.38
   L-Asparagine + H2O -> L-Aspartate + Ammonium  (cytosol)
   Genes: BME96_RS09720

Subsystem: Alanine and Aspartate Metabolism